A KEGG organism pathway
Organism: Pseudomonas lurida (Prokaryotes > Bacteria > other Gammaproteobacteria > Pseudomonas)
Genes are placed on KEGG's reference pathway by orthology. The organism may not use every step.

Reaction sequence 1:
1) Pyruvate + Thiamin diphosphate => 2-(alpha-Hydroxyethyl)thiamine diphosphate. Pyruvate + Thiamin diphosphate <=> 2-(alpha-Hydroxyethyl)thiamine diphosphate + CO2 (R00014, EC 1.2.4.1). Catalysed by pyruvate dehydrogenase E1 component: A7318_01235, A7318_10620, A7318_16655.
2) 2-(alpha-Hydroxyethyl)thiamine diphosphate + Enzyme N6-(lipoyl)lysine <=> [Dihydrolipoyllysine-residue acetyltransferase] S-acetyldihydrolipoyllysine + Thiamin diphosphate (R03270, EC 1.2.4.1). Catalysed by pyruvate dehydrogenase E1 component: A7318_01235, A7318_10620, A7318_16655.
3) [Dihydrolipoyllysine-residue acetyltransferase] S-acetyldihydrolipoyllysine <=> Acetyl-CoA + Enzyme N6-(dihydrolipoyl)lysine. Acetyl-CoA + Enzyme N6-(dihydrolipoyl)lysine <=> CoA + [Dihydrolipoyllysine-residue acetyltransferase] S-acetyldihydrolipoyllysine (R02569, EC 2.3.1.12). Catalysed by pyruvate dehydrogenase E2 component (dihydrolipoyllysine-residue acetyltransferase): A7318_01240.
* Alternative to steps 1-3: Pyruvate => Acetyl-CoA. Pyruvate + CoA + NAD+ <=> Acetyl-CoA + CO2 + NADH + H+ (R00209, EC 1.2.1.104). Catalysed by pyruvate dehydrogenase E1 component: A7318_01235, A7318_10620, A7318_16655; dihydrolipoyl dehydrogenase: A7318_08085, A7318_16955; pyruvate dehydrogenase E2 component (dihydrolipoyllysine-residue acetyltransferase): A7318_01240.
4) Enzyme N6-(dihydrolipoyl)lysine <=> Enzyme N6-(lipoyl)lysine. Enzyme N6-(dihydrolipoyl)lysine + NAD+ <=> Enzyme N6-(lipoyl)lysine + NADH + H+ (R07618, EC 1.8.1.4). Catalysed by dihydrolipoyl dehydrogenase: A7318_08085, A7318_16955.

Reaction sequence 2 (genes listed for only part of it):
1) Phosphoenolpyruvate => Oxaloacetate. Orthophosphate + Oxaloacetate <=> H2O + Phosphoenolpyruvate + CO2 (R00345, EC 4.1.1.31). Catalysed by phosphoenolpyruvate carboxylase: A7318_05425.
2) Oxaloacetate <=> (S)-Malate. Reaction R00343. No gene is listed for this step.
3) (S)-Malate <=> Pyruvate + CO2. (S)-Malate + NADP+ <=> Pyruvate + CO2 + NADPH + H+ (R00216, EC 1.1.1.40). Catalysed by malate dehydrogenase (oxaloacetate-decarboxylating)(NADP+): A7318_01520.
4) Pyruvate <=> Phosphoenolpyruvate. Reaction R00206. No gene is listed for this step.

Further reactions:
* Acetyl-CoA <=> Acetyl phosphate. Acetyl-CoA + Orthophosphate <=> CoA + Acetyl phosphate (R00230, EC 2.3.1.8). Catalysed by phosphate acetyltransferase: A7318_02710.
* Pyruvate <=> Phosphoenolpyruvate. ATP + Pyruvate + H2O <=> AMP + Phosphoenolpyruvate + Orthophosphate (R00199, EC 2.7.9.2). Catalysed by pyruvate, water dikinase: A7318_19800.
* Phosphoenolpyruvate => Pyruvate. ATP + Pyruvate <=> ADP + Phosphoenolpyruvate (R00200, EC 2.7.1.40). Catalysed by pyruvate kinase: A7318_07970, A7318_22520.
* Acetate <=> Acetyl adenylate. ATP + Acetate <=> Diphosphate + Acetyl adenylate (R00316, EC 6.2.1.1). Catalysed by acetyl-CoA synthetase: A7318_09915, A7318_17620, A7318_20675, A7318_22970.
* Acetyl adenylate <=> Acetyl-CoA. Acetyl adenylate + CoA <=> AMP + Acetyl-CoA (R00236, EC 6.2.1.1). Catalysed by acetyl-CoA synthetase: A7318_09915, A7318_17620, A7318_20675, A7318_22970.
* Acetyl-CoA => Acetoacetyl-CoA. 2 Acetyl-CoA <=> CoA + Acetoacetyl-CoA (R00238, EC 2.3.1.9). Catalysed by acetyl-CoA C-acetyltransferase: A7318_01790, A7318_09590, A7318_13310, A7318_14585, A7318_20160.
* Acetyl-CoA => (S)-Malate. (S)-Malate + CoA <=> Acetyl-CoA + H2O + Glyoxylate (R00472, EC 2.3.3.9). Catalysed by malate synthase: A7318_24865.
* Pyruvate => Oxaloacetate. ATP + Pyruvate + HCO3- <=> ADP + Orthophosphate + Oxaloacetate (R00344, EC 6.4.1.1). Catalysed by pyruvate carboxylase subunit A: A7318_27040; pyruvate carboxylase subunit B: A7318_27035.
* Oxaloacetate => Pyruvate. Oxaloacetate <=> Pyruvate + CO2 (R00217, EC 4.1.1.112). Catalysed by oxaloacetate decarboxylase: A7318_13420.
* Pyruvate => Acetate. Pyruvate + Ubiquinone + H2O <=> Acetate + Ubiquinol + CO2 (R03145, EC 1.2.5.1). Catalysed by pyruvate dehydrogenase (quinone): A7318_11240.
* Acetate <=> Acetyl-CoA. Succinyl-CoA + Acetate <=> Acetyl-CoA + Succinate (R10343, EC 2.8.3.18). Catalysed by succinyl-CoA:acetate CoA-transferase: A7318_27930.
* Acetyl-CoA => Malonyl-CoA. ATP + Acetyl-CoA + HCO3- <=> ADP + Orthophosphate + Malonyl-CoA (R00742, EC 6.4.1.2). Catalysed by acetyl-CoA carboxylase, biotin carboxylase subunit: A7318_01975; acetyl-CoA carboxylase carboxyl transferase subunit alpha: A7318_05655; acetyl-CoA carboxylase carboxyl transferase subunit beta: A7318_17730; acetyl-CoA carboxylase biotin carboxyl carrier protein: A7318_01970.
* Acetyl-CoA => alpha-Isopropylmalate. alpha-Isopropylmalate + CoA <=> Acetyl-CoA + 3-Methyl-2-oxobutanoic acid + H2O (R01213, EC 2.3.3.13). Catalysed by 2-isopropylmalate synthase: A7318_22060.
* (R)-Lactate => Pyruvate. (R)-Lactate + Acceptor <=> Pyruvate + Reduced acceptor (R00297, EC 1.1.99.6). Catalysed by D-lactate dehydrogenase: A7318_23150.
* (R)-Lactate <=> Pyruvate. (R)-Lactate + NAD+ <=> Pyruvate + NADH + H+ (R00704, EC 1.1.1.28). Catalysed by D-lactate dehydrogenase: A7318_15675.
* Oxaloacetate <=> Phosphoenolpyruvate. ATP + Oxaloacetate <=> ADP + Phosphoenolpyruvate + CO2 (R00341, EC 4.1.1.49). Catalysed by phosphoenolpyruvate carboxykinase (ATP): A7318_00610.
* Phosphoenolpyruvate => Pyruvate. Nucleoside triphosphate + Pyruvate <=> NDP + Phosphoenolpyruvate (R02320, EC 2.7.1.40). Catalysed by pyruvate kinase: A7318_07970, A7318_22520.
* (S)-Malate <=> Fumarate. (S)-Malate <=> Fumarate + H2O (R01082, EC 4.2.1.2). Catalysed by fumarate hydratase, class I: A7318_22505; fumarate hydratase, class II: aspA (A7318_03745), fumC (A7318_10455), A7318_18340.
* (S)-Malate <=> Oxaloacetate. (S)-Malate + FAD <=> Oxaloacetate + FADH2 (R01257, EC 1.1.5.4). Catalysed by malate dehydrogenase (quinone): A7318_03895, A7318_07095.
* (S)-Lactate => Pyruvate. (S)-Lactate + 2 Ferricytochrome c <=> Pyruvate + 2 Ferrocytochrome c + 2 H+ (R00196, EC 1.1.2.3). Catalysed by L-lactate dehydrogenase (cytochrome): lldD (A7318_15040), lldD (A7318_18295).
* Ethanol <=> Acetaldehyde. Ethanol + NADP+ <=> Acetaldehyde + NADPH + H+ (R00746, EC 1.1.1.2). Catalysed by alcohol dehydrogenase (NADP+): A7318_10155, A7318_20255.
* Acetaldehyde <=> Acetate. Acetaldehyde + NADP+ + H2O <=> Acetate + NADPH + H+ (R00711, EC 1.2.1.-). Catalysed by aldehyde dehydrogenase: A7318_24080.
* Ethanol <=> Acetaldehyde. Ethanol + NAD+ <=> Acetaldehyde + NADH + H+ (R00754, EC 1.1.1.1). Catalysed by alcohol dehydrogenase: A7318_17605; S-(hydroxymethyl)glutathione dehydrogenase / alcohol dehydrogenase: A7318_05695; alcohol dehydrogenase: A7318_06225.
* (R)-S-Lactoylglutathione => (R)-Lactate. (R)-S-Lactoylglutathione + H2O <=> Glutathione + (R)-Lactate (R01736, EC 3.1.2.6). Catalysed by hydroxyacylglutathione hydrolase: A7318_03995, A7318_11290.
* Methylglyoxal => Pyruvate. Methylglyoxal + NAD+ + H2O <=> Pyruvate + NADH + H+ (R00203, EC 1.2.1.22). Catalysed by lactaldehyde dehydrogenase / glycolaldehyde dehydrogenase: A7318_11915.
* (S)-Lactaldehyde => (S)-Lactate. (S)-Lactaldehyde + NAD+ + H2O <=> (S)-Lactate + NADH + H+ (R01446, EC 1.2.1.22). Catalysed by lactaldehyde dehydrogenase / glycolaldehyde dehydrogenase: A7318_11915.
* (R)-S-Lactoylglutathione <=> Methylglyoxal. (R)-S-Lactoylglutathione <=> Glutathione + Methylglyoxal (R02530, EC 4.4.1.5). Catalysed by lactoylglutathione lyase: A7318_13135.

Other genes on the map:
* A7318_04170: bifunctional glyoxylate/hydroxypyruvate reductase B [K00090; EC 1.1.1.79, 1.1.1.81, 1.1.1.215]
* A7318_25815: hypothetical protein [K29029; EC 5.3.2.2]

Compounds on the reference map, across all species:
Pyruvate; Acetyl-CoA; Acetate; Oxaloacetate; Succinate; Formate; Thiamin diphosphate; Phosphoenolpyruvate; Malonyl-CoA; Acetaldehyde; Fumarate; (S)-Malate; (S)-Lactate; Acetyl phosphate; (R)-Lactate; Acetoacetyl-CoA; (S)-Lactaldehyde; Ethanol; Methylglyoxal; (R)-Lactaldehyde; (R)-2-Hydroxybutane-1,2,4-tricarboxylate; (R)-2-Ethylmalate; alpha-Isopropylmalate; Acetylenedicarboxylate; (R)-S-Lactoylglutathione; 2-Hydroxyethylenedicarboxylate; 2-(alpha-Hydroxyethyl)thiamine diphosphate; Acetyl adenylate; 2-Propylmalate; Enzyme N6-(lipoyl)lysine; Enzyme N6-(dihydrolipoyl)lysine; [Dihydrolipoyllysine-residue acetyltransferase] S-acetyldihydrolipoyllysine

This pathway is Pyruvate metabolism - Pseudomonas lurida.
KEGG pathway pfx00620
Class: Metabolism > Carbohydrate metabolism

Modules complete in this genome:
* Pyruvate oxidation, pyruvate => acetyl-CoA (M00307)

Related pathways:
* Glycolysis / Gluconeogenesis; Citrate cycle (TCA cycle); Fatty acid biosynthesis; Alanine, aspartate and glutamate metabolism; Glycine, serine and threonine metabolism; Valine, leucine and isoleucine biosynthesis; Lysine biosynthesis; Glyoxylate and dicarboxylate metabolism; Propanoate metabolism; Butanoate metabolism; Nicotinate and nicotinamide metabolism
